3-deoxy-D-manno-octulosonate biosynthesis in Izhakiella australiensis

Class: Carbohydrate biosynthesis. Proteins placed by automatic annotation (unreviewed entries).

Sub-pathway: 3-deoxy-D-manno-octulosonate from D-ribulose 5-phosphate
Step 2 of 3: 3-deoxy-8-phosphooctulonate synthase (EC 2.5.1.55). Genes: kdsA (BTJ39_04860, A0A1S8YR62)
  D-arabinose 5-phosphate + phosphoenolpyruvate + H2O = 3-deoxy-alpha-D-manno-2-octulosonate-8-phosphate + phosphate [RHEA:14053]
Step 3 of 3: 3-deoxy-manno-octulosonate-8-phosphatase (EC 3.1.3.45). Genes: BTJ39_14855 (A0A1S8YJM5)
  3-deoxy-alpha-D-manno-2-octulosonate-8-phosphate + H2O = 3-deoxy-alpha-D-manno-oct-2-ulosonate + phosphate [RHEA:11500]
